One subsystem of 753.27 (emmamglass/PATHGENN), a genome-scale metabolic model of Pasteurella canis: 12 reactions and 11 genes.
The model file names no subsystems; reactions are grouped by the subsystem or pathway that their identifiers have in BiGG, VMH, KEGG or MetaCyc, so a group may be only a fragment of its pathway.
Gene identifiers with a prefix, such as lpl:lp_3556, appear to be sequence matches in KEGG and can belong to other species.

- alpha-D-Ribulose + ATP <=> ADP + H+ + D-Ribulose5-phosphate in the cytosol. ATP:D-ribulose 5-phosphotransferase (EC 2.7.1.16), encoded by lpl:lp_3556.
- L-Ribulose + ATP <=> L-ribulose-5-phosphate + ADP + H+ in the cytosol. ATP:L-ribulose 5-phosphotransferase (EC 2.7.1.16), encoded by lpl:lp_3556.
- L-ribulose-5-phosphate <=> L-Xylulose 5-phosphate in the cytosol. Ribulose Phosphate 3 Epimerase (EC 5.-.-.-, 5.1.3.1, 5.1.3.22), encoded by lua:D4A81_11870 or hsm:HSM_1239.
- L-Lyxulose + ATP <=> L-Xylulose 5-phosphate + ADP + H+ in the cytosol. ATP:L-xylulose 5-phosphotransferase (EC 2.7.1.53), encoded by hsm:HSM_1237.
- L-ribulose-5-phosphate <=> D-Xylulose5-phosphate in the cytosol. L-ribulose-5-phosphate 4-epimerase (EC 5.1.3.4), encoded by hso:HS_0773.
- D-Lyxulose + ATP <=> ADP + H+ + D-Xylulose5-phosphate in the cytosol. Xylulokinase (EC 2.7.1.17), encoded by hsc:HVS_02405 or pdag:4362423_01918.
- 3-Dehydro-L-gulonate + NAD <=> 2,3-Dioxo-L-gulonate + NADH + H+ in the cytosol. 3-Dehydro-L-gulonate:NAD+ 2-oxidoreductase (EC 1.1.1.130), encoded by pdag:4362423_01625.
- NADP + 3-Dehydro-L-gulonate <=> NADPH + H+ + 2,3-Dioxo-L-gulonate in the cytosol. 3-Dehydro-L-gulonate:NADP+ 2-oxidoreductase (EC 1.1.1.130), encoded by pdag:4362423_01625.
- UTP + Glucose-1-phosphate <=> PPi + UDP-glucose in the cytosol. GALU (EC 2.7.7.9), encoded by pmv:PMCN06_1954.
- ATP + 3-Dehydro-L-gulonate <=> ADP + H+ + 3-keto-L-gulonate-6-phosphate in the cytosol. ATP:3-dehydro-L-gulonate 6-phosphotransferase (EC 2.7.1.53), encoded by hsm:HSM_1237.
- 3-keto-L-gulonate-6-phosphate + H+ => L-Xylulose 5-phosphate + CO2 in the cytosol. 3-dehydro-L-gulonate-6-phosphate carboxy-lyase (EC 4.1.1.85), encoded by pmu:PM1246.
- D-Lyxulose <=> alpha-D-Lyxose in the cytosol. D-Lyxose aldose-ketose-isomerase (EC 5.3.1.15), encoded by pdag:4362423_01915.

Subsystem: Pentose and glucuronate interconversions